Organism: Rhodococcus (subgen. Prescottella) agglutinans. Proteins placed by automatic annotation (unreviewed entries).

Sub-pathway: AMP from IMP
Step 1 of 2: adenylosuccinate synthase (EC 6.3.4.4). Genes: purA (EGT67_07115, A0A3S3EB89)
  IMP + L-aspartate + GTP = N(6)-(1,2-dicarboxyethyl)-AMP + GDP + phosphate + 2 H(+) [RHEA:15753]
Step 2 of 2: adenylosuccinate lyase (EC 4.3.2.2). Genes: EGT67_19475 (A0A438BAQ5)
  (2S)-2-[5-amino-1-(5-phospho-beta-D-ribosyl)imidazole-4-carboxamido]succinate = 5-amino-1-(5-phospho-beta-D-ribosyl)imidazole-4-carboxamide + fumarate [RHEA:23920]
  N(6)-(1,2-dicarboxyethyl)-AMP = fumarate + AMP [RHEA:16853]

Pathway: AMP biosynthesis via de novo pathway (purine metabolism) in Rhodococcus (subgen. Prescottella) agglutinans.
